A KEGG organism pathway
Organism: Myotis myotis (greater mouse-eared bat) (Eukaryotes > Animals > Mammals > Chiroptera)
The steps and any description are KEGG's general ones. This genome's genes are matched to them by orthology.

[Interactions and regulation (reference wiring, genes placed by orthology)]
  Key: -> activation, -| inhibition, => induced expression, =| repressed expression, --- binding, -+- dissociation, ..> indirect effect, -/- lost interaction, ... state change.
  LAMA2/LAMA1 --- DAG1
  DAG1 --- DAG1
  ITGB1 group (ITGB1, ITGB3, ITGB4, ITGB5, ITGB6, ITGB7, ITGB8) --- ACTB/ACTG1/118674776 [ACTB_G1]
  SSPN --- the complex of SGCD + SGCG/SGCZ + SGCB + SGCA/SGCE
  DTNA --- the complex of SNTA1/SNTB1/SNTB2 + NOS1
  CAV3 --- NOS1
  TNNC1 --- TNNI3; TNNT2
  TNNT2 --- TNNI3; TPM1 group (TPM1, TPM2, TPM3, TPM4, 118657297 [TPM3], 118664998 [TPM3])
  TNNI3 --- ACTC1
  ACTC1 --- TPM1 group; MYH7/118679048 [MYH6_7]
  MYH7/118679048 [MYH6_7] --- MYL3; MYL2
  MYBPC3 --- MYH7/118679048 [MYH6_7]

[Genes]
  ACE (118671818): angiotensin-converting enzyme isoform X1 [K01283; EC 3.4.15.1]
  118679652: tumor necrosis factor superfamily, member 2 [K03156]
  CACNA1C (118652154): voltage-dependent L-type calcium channel subunit alpha-1C isoform X1 [K04850]
  CACNA1D (118667975): LOW QUALITY PROTEIN: voltage-dependent L-type calcium channel subunit alpha-1D [K04851]
  CACNA1F (118654729): voltage-dependent L-type calcium channel subunit alpha-1F isoform X1 [K04853]
  CACNA1S (118678862): voltage-dependent L-type calcium channel subunit alpha-1S isoform X1 [K04857]
  CACNA2D1 (118666272): voltage-dependent calcium channel alpha-2/delta-1 [K04858]
  CACNA2D2 (118668441): voltage-dependent calcium channel alpha-2/delta-2 [K04859]
  CACNA2D3 (118667972): voltage-dependent calcium channel alpha-2/delta-3 [K04860]
  CACNA2D4 (118650566): voltage-dependent calcium channel alpha-2/delta-4 [K04861]
  CACNB1 (118672198): voltage-dependent calcium channel beta-1 [K04862]
  CACNB2 (118674183): voltage-dependent calcium channel beta-2 [K04863]
  CACNB4 (118661875): voltage-dependent calcium channel beta-4 [K04865]
  CACNG1 (118672451): voltage-dependent calcium channel gamma-1 [K04866]
  CACNG2 (118650641): voltage-dependent calcium channel gamma-2 [K04867]
  CACNG3 (118655816): voltage-dependent calcium channel gamma-3 [K04868]
  CACNG4 (118672450): voltage-dependent calcium channel gamma-4 [K04869]
  CACNG5 (118672470): voltage-dependent calcium channel gamma-5 [K04870]
  CACNG6 (118660963): voltage-dependent calcium channel gamma-6 [K04871]
  CACNG7 (118660962): voltage-dependent calcium channel gamma-7 [K04872]
  CACNG8 (118660958): voltage-dependent calcium channel gamma-8 [K04873]
  RYR2 (118678796): ryanodine receptor 2 isoform X1 [K04962]
  IL6 (118666134): interleukin-6 [K05405]
  IGF1 (118651145): insulin-like growth factor I isoform X1 [K05459]
  LAMA2 (118659861): laminin subunit alpha-2 isoform X1 [K05637]
  LAMA1 (118663257): laminin subunit alpha-1 [K05637]
  ACTB (118659361): actin, cytoplasmic 1 [K05692]
  ACTG1 (118671408): actin, cytoplasmic 2 [K05692]
  118674776: LOW QUALITY PROTEIN: actin-like [K05692]
  ITGB1 (118676628): integrin beta-1 isoform X1 [K05719]
  SLC8A2 (118652823): solute carrier family 8 (sodium/calcium exchanger) [K05849]
  SLC8A3 (118657406): solute carrier family 8 (sodium/calcium exchanger) [K05849]
  SLC8A1 (118669067): solute carrier family 8 (sodium/calcium exchanger) [K05849]
  ATP2A1 (118652876): sarcoplasmic/endoplasmic reticulum calcium ATPase 1 isoform X1 [K05853; EC 7.2.2.10]
  ATP2A3 (118672007): sarcoplasmic/endoplasmic reticulum calcium ATPase 3 isoform X1 [K05853; EC 7.2.2.10]
  ATP2A2 (118678179): sarcoplasmic/endoplasmic reticulum calcium ATPase 2 [K05853; EC 7.2.2.10]
  TNNC1 (118668005): troponin C, slow skeletal and cardiac muscles [K05865]
  DAG1 (118668478): dystroglycan 1 [K06265]
  ITGA2B (118671403): integrin alpha-IIb isoform X1 [K06476]
  ITGA1 (118655725): integrin alpha-1 isoform X1 [K06480]
  ITGA2 (118655743): integrin alpha-2 isoform X1 [K06481]
  ITGA3 (118671288): integrin alpha-3 [K06482]
  ITGA4 (118661108): integrin alpha-4 isoform X1 [K06483]
  ITGA5 (118650963): integrin alpha-5 isoform X1 [K06484]
  ITGA6 (118661789): integrin alpha-6 isoform X1 [K06485]
  ITGAV (118661050): integrin alpha-V isoform X1 [K06487]
  ITGB3 (118671715): integrin beta-3 isoform X1 [K06493]
  ITGB4 (118671145): integrin beta-4 isoform X1 [K06525]
  ITGA7 (118650215): integrin alpha-7 isoform X1 [K06583]
  ITGA8 (118677239): integrin alpha-8 [K06584]
  ITGA9 (118668336): integrin alpha-9 [K06585]
  ITGA10 (118672990): integrin alpha-10 isoform X1 [K06586]
  ITGA11 (118654530): integrin alpha-11 [K06587]
  ITGB5 (118675382): integrin beta-5 [K06588]
  ITGB6 (118661965): integrin beta-6 isoform X1 [K06589]
  ITGB7 (118650229): integrin beta-7 isoform X1 [K06590]
  ITGB8 (118666144): integrin beta-8 isoform X1 [K06591]
  PRKAA1 (118656158): 5'-AMP-activated protein kinase catalytic subunit alpha-1 isoform X1 [K07198; EC 2.7.11.31]
  PRKAA2 (118677140): 5'-AMP-activated protein kinase catalytic subunit alpha-2 isoform X1 [K07198; EC 2.7.11.31]
  118666199: 5'-AMP-activated protein kinase, regulatory beta subunit [K07199]
  PRKAB2 (118673358): 5'-AMP-activated protein kinase subunit beta-2 isoform X1 [K07199]
  PRKAB1 (118678171): 5'-AMP-activated protein kinase subunit beta-1 [K07199]
  PRKAG1 (118650976): 5'-AMP-activated protein kinase subunit gamma-1 [K07200]
  PRKAG3 (118661979): 5'-AMP-activated protein kinase subunit gamma-3 isoform X1 [K07200]
  PRKAG2 (118679408): 5'-AMP-activated protein kinase subunit gamma-2 isoform X1 [K07200]
  DES (118661816): desmin [K07610]
  118657297: LOW QUALITY PROTEIN: tropomyosin alpha-3 chain-like [K09290]
  118664998: tropomyosin alpha-3 chain-like [K09290]
  TPM3 (118672903): tropomyosin alpha-3 chain isoform X1 [K09290]
  AGT (118678933): angiotensinogen [K09821]
  MYL2 (118678476): myosin regulatory light chain 2, ventricular/cardiac muscle isoform isoform X1 [K10351]
  TPM1 (118653126): tropomyosin alpha-1 chain isoform X1 [K10373]
  TPM2 (118667340): tropomyosin beta chain isoform X1 [K10374]
  TPM4 (118652567): tropomyosin alpha-4 chain isoform X1 [K10375]
  TNNI3 (118655187): troponin I, cardiac muscle [K12044]
  TNNT2 (118678787): troponin T, cardiac muscle isoform X1 [K12045]
  ACTC1 (118649467): actin, alpha cardiac muscle 1 [K12314]
  SGCD (118658083): delta-sarcoglycan [K12563]
  SGCG (118651740): gamma-sarcoglycan [K12564]
  SGCA (118672337): alpha-sarcoglycan [K12565]
  SGCB (118668525): beta-sarcoglycan [K12566]
  TTN (118661115): titin isoform X1 [K12567; EC 2.7.11.1]
  MYBPC3 (118665061): myosin-binding protein C, cardiac-type [K12568]
  EMD (118654442): emerin [K12569]
  LMNA (118672881): lamin [K12641]
  MYL3 (118668544): myosin light chain 3 [K12749]
  CAV3 (118668021): caveolin-3 [K12959]
  NOS1 (118678505): nitric oxide synthase, brain [K13240; EC 1.14.13.39]
  TGFB1 (118674276): transforming growth factor beta-1 proprotein isoform X1 [K13375]
  TGFB2 (118678846): transforming growth factor beta-2 proprotein isoform X1 [K13376]
  TGFB3 (118658350): transforming growth factor beta-3 proprotein [K13377]
  EDN1 (118677109): endothelin-1 isoform X1 [K16366]
  118679048: myosin-6 [K17751]
  MYH7 (118679049): myosin-7 [K17751]
  SSPN (118651110): sarcospan [K22194]
  SNTA1 (118663452): alpha-syntrophin [K24063]
  SNTB1 (118670788): beta-syntrophin [K24064]
  SNTB2 (118674870): beta-syntrophin [K24064]
  DTNA (118662989): dystrobrevin alpha [K26998]
  SGCE (118666210): epsilon-sarcoglycan [K27061]
  SGCZ (118651606): zeta-sarcoglycan [K27062]

Name of this pathway: Hypertrophic cardiomyopathy - Myotis myotis (greater mouse-eared bat)
KEGG pathway mmyo05410
Class: Human Diseases > Cardiovascular disease
